Pathway: Polycomb repressive complex - Nipponia nippon (crested ibis)
KEGG pathway nni03083
Organism: Nipponia nippon (crested ibis) (Eukaryotes > Animals > Birds > other Neoaves)
Genes are placed on KEGG's reference pathway by orthology. The organism may not use every step.
Class: Genetic Information Processing > Chromosome

## Genes
EZH1 (104009878): histone-lysine N-methyltransferase EZH1 [K17451; EC 2.1.1.356]
EZH2 (104015388): histone-lysine N-methyltransferase EZH2 isoform X1 [K11430; EC 2.1.1.356]
EED (104017392): polycomb protein EED [K11462]
SUZ12 (104014310): polycomb protein SUZ12 [K11463]
RBBP4 (104017757): histone-binding protein RBBP4 [K10752]
RBBP7 (104022523): histone-binding protein RBBP7 [K11659]
MTF2 (104015494): LOW QUALITY PROTEIN: metal-response element-binding transcription factor 2 [K11485]
PHF19 (104023214): PHD finger protein 19 [K11486]
LCOR (104012700): ligand-dependent corepressor [K26260]
AEBP2 (104017954): zinc finger protein AEBP2 [K17452]
JARID2 (104021807): LOW QUALITY PROTEIN: protein Jumonji [K11478]
BAP1 (104008733): ubiquitin carboxyl-terminal hydrolase BAP1 [K08588; EC 3.4.19.12]
ASXL2 (104014784): LOW QUALITY PROTEIN: putative Polycomb group protein ASXL2 [K11471]
ASXL1 (104018312): putative Polycomb group protein ASXL1 [K11471]
ASXL3 (104019775): putative Polycomb group protein ASXL3 [K11471]
OGT (104012908): UDP-N-acetylglucosamine--peptide N-acetylglucosaminyltransferase 110 kDa subunit isoform X1 [K09667; EC 2.4.1.255]
YY1 (104014836): transcriptional repressor protein YY1 [K09201]
MBD5 (104009771): methyl-CpG-binding domain protein 5 [K23219]
MBD6 (104019179): methyl-CpG-binding domain protein 6 [K26585]
FOXK1 (104015220): forkhead box protein K1 [K09404]
FOXK2 (104022886): forkhead box protein K2 [K09404]
RNF2 (104011310): E3 ubiquitin-protein ligase RING2 [K10695; EC 2.3.2.27]
PCGF2 (104011884): polycomb group RING finger protein 2 [K11460]
BMI1 (104016218): uncharacterized protein LOC104016218 [K11459]
CBX2 (104014270): chromobox protein homolog 2 [K11451]
CBX4 (104014326): E3 SUMO-protein ligase CBX4 [K11452; EC 2.3.2.-]
CBX7 (104021618): chromobox protein homolog 7 [K11454]
CBX8 (104014271): chromobox protein homolog 8 [K11455]
PHC1 (104014581): polyhomeotic-like protein 1 [K11456]
PHC3 (104022049): polyhomeotic-like protein 3 [K11458]
SCML2 (104022522): sex comb on midleg-like protein 2 [K11465]
SCMH1 (104015637): polycomb protein SCMH1 [K11461]
SFMBT1 (104008707): scm-like with four MBT domains protein 1 [K26269]
SFMBT2 (104010495): scm-like with four MBT domains protein 2 [K26269]
UBE2D1 (104013513): ubiquitin-conjugating enzyme E2 D1 isoform X1 [K06689; EC 2.3.2.23]
[EC:2.3.2.23]
UBE2D3 (104021182): ubiquitin-conjugating enzyme E2 D3 isoform X1 [K06689; EC 2.3.2.23]
UBE2D2 (104022141): ubiquitin-conjugating enzyme E2 D2-like [K06689; EC 2.3.2.23]
USP16 (104020108): ubiquitin carboxyl-terminal hydrolase 16 isoform X1 [K11844; EC 3.4.19.12]
USP45 (104021930): ubiquitin carboxyl-terminal hydrolase 45 [K11844; EC 3.4.19.12]
RYBP (104016932): RING1 and YY1-binding protein [K11469]
YAF2 (104013632): YY1-associated factor 2 [K11468]
KDM2A (104009386): lysine-specific demethylase 2A [K10276; EC 1.14.11.27]
KDM2B (104019494): lysine-specific demethylase 2B [K10276; EC 1.14.11.27]
BCOR (104020086): LOW QUALITY PROTEIN: BCL-6 corepressor [K23215]
BCORL1 (104022968): BCL-6 corepressor-like protein 1 [K26199]
SKP1 (104012003): S-phase kinase-associated protein 1 [K03094]
USP7 (104023443): ubiquitin carboxyl-terminal hydrolase 7 [K11838; EC 3.4.19.12]
104010122: polycomb group RING finger protein 3-like [K11488]
PCGF3 (104017556): polycomb group RING finger protein 3 [K11488]
PCGF5 (104013056): polycomb group RING finger protein 5 isoform X1 [K11489]
AUTS2 (104012448): autism susceptibility gene 2 protein [K23214]
FBRSL1 (104019936): fibrosin-1-like protein [K26254]
DCAF7 (104009952): DDB1- and CUL4-associated factor 7 [K11805]
TEX10 (104018173): testis-expressed sequence 10 protein isoform X1 [K14827]
EP300 (104021637): LOW QUALITY PROTEIN: histone acetyltransferase p300 [K04498; EC 2.3.1.48]
CREBBP (104023464): CREB-binding protein [K04498; EC 2.3.1.48]
PCGF6 (104022363): polycomb group RING finger protein 6 [K11470]
E2F6 (104013016): transcription factor E2F6 [K09390]
TFDP1 (104019364): transcription factor Dp-1 isoform X1 [K04683]
104020565: protein max-like [K04453]
MAX (104021538): protein max [K04453]
MGA (104020352): MAX gene-associated protein [K23399]
L3MBTL3 (104008842): lethal(3)malignant brain tumor-like protein 3 [K24387]
104017817: lethal(3)malignant brain tumor-like protein 3 [K24387]
L3MBTL1 (104019949): lethal(3)malignant brain tumor-like protein 1 [K24387]
L3MBTL2 (104021700): lethal(3)malignant brain tumor-like protein 2 [K24387]
CBX3 (104013927): chromobox protein homolog 3 isoform X1 [K11586]
WDR5 (104023199): WD repeat-containing protein 5 [K14963]
HDAC2 (104008583): histone deacetylase 2 [K06067; EC 3.5.1.98]
HDAC1 (104017768): histone deacetylase 1 [K06067; EC 3.5.1.98]
